One subsystem of AGORA2 Lactobacillus mucosae LM1, a genome-scale metabolic model of Lactobacillus mucosae LM1, version 2.01: 9 reactions and 14 genes.
Reactions are grouped by the subsystem they have in other AGORA2 strains.

reaction | equation | compartment | EC | gene rule | PMID
ATP synthase (four protons for one ATP) | ADP [cytoplasm] + 4 H+ [extracellular] + phosphate [cytoplasm] -> ATP [cytoplasm] + H2O [cytoplasm] + 3 H+ [cytoplasm] | several | 3.6.3.14 | 1130798.3.peg.1150 and 1130798.3.peg.1151 and 1130798.3.peg.1152 and 1130798.3.peg.1153 and 1130798.3.peg.1154 and 1130798.3.peg.1155 and 1130798.3.peg.1156 and 1130798.3.peg.1157 | -
cytochrome oxidase bd (ubiquinol-8: 2 protons) | 2 H+ [cytoplasm] + 0.5 O2 [cytoplasm] + Ubiquinol-8 [cytoplasm] -> H2O [cytoplasm] + 2 H+ [extracellular] + Ubiquinone-8 [cytoplasm] | several | 1.10.3.14 | 1130798.3.151_19.peg or 1130798.3.152_17.peg | -
Fe2 NAD oxidoreductase | 2 Fe2+ + H+ + NAD+ <-> 2 Fe3+ + NADH | cytoplasm | - | g.24465.CDS.1187 | -
flavin reductase (NAD) | H+ + NADH + Riboflavin -> NAD+ + Reduced riboflavin | cytoplasm | 1.5.1.36, 1.5.1.41 | g.24465.CDS.364 | -
hydrogenase (ubiquinone-8: 2 protons) | Hydrogen [cytoplasm] + 2 H+ [cytoplasm] + Ubiquinone-8 [cytoplasm] -> 2 H+ [extracellular] + Ubiquinol-8 [cytoplasm] | several | 1.12.99.6 | unknown genes and g.24465.CDS.639 and unknown genes | -
NADH dehydrogenase (ubiquinone-8 ) | H+ + NADH + Ubiquinone-8 -> NAD+ + Ubiquinol-8 | cytoplasm | 1.6.5.3 | g.24465.CDS.751 | -
NADH dehydrogenase (demethylmenaquinone-8 & 0 protons) | 2-Demethylmenaquinone 8 + H+ + NADH -> 2-Demethylmenaquinol 8 + NAD+ | cytoplasm | 1.6.5.3 | g.24465.CDS.751 | -
cytochrome oxidase bd (menaquinol-8: 2 protons) | 2 H+ [cytoplasm] + Menaquinol 8 [cytoplasm] + 0.5 O2 [cytoplasm] -> H2O [cytoplasm] + 2 H+ [extracellular] + Menaquinone 8 [cytoplasm] | several | 1.10.3.12 | 1130798.3.151_19.peg or 1130798.3.152_17.peg | -
NADH dehydrogenase (menaquinone-8 & 0 protons) | H+ + Menaquinone 8 + NADH -> Menaquinol 8 + NAD+ | cytoplasm | 1.6.5.3 | g.24465.CDS.751 | -

Genes: 1130798.3.peg.1150, 1130798.3.peg.1151, 1130798.3.peg.1152, 1130798.3.peg.1153, 1130798.3.peg.1154, 1130798.3.peg.1155, 1130798.3.peg.1156, 1130798.3.peg.1157, 1130798.3.151_19.peg, 1130798.3.152_17.peg, g.24465.CDS.1187, g.24465.CDS.364, g.24465.CDS.639, g.24465.CDS.751

Subsystem: Respiration